NAD(+) biosynthesis in Salisediminibacterium beveridgei

Class: Cofactor biosynthesis. Proteins placed by automatic annotation (unreviewed entries).

Sub-pathway: iminoaspartate from L-aspartate (oxidase route)
Step 1 of 1: L-aspartate oxidase (EC 1.4.3.16). Genes: nadB (BBEV_2674, A0A1D7QYC5)
  L-aspartate + O2 = iminosuccinate + H2O2 [RHEA:25876]

Sub-pathway: nicotinate D-ribonucleotide from nicotinate
Step 1 of 1: nicotinate phosphoribosyltransferase (EC 6.3.4.21); nicotinate-nucleotide diphosphorylase (carboxylating) (EC 2.4.2.19). Genes: BBEV_0766 (A0A1D7QT24)
  5-phospho-alpha-D-ribose 1-diphosphate + nicotinate + ATP + H2O = nicotinate beta-D-ribonucleotide + ADP + phosphate + diphosphate [RHEA:36163]
  nicotinate beta-D-ribonucleotide + CO2 + diphosphate = quinolinate + 5-phospho-alpha-D-ribose 1-diphosphate + 2 H(+) [RHEA:12733]

Sub-pathway: quinolinate from iminoaspartate
Step 1 of 1: quinolinate synthase (EC 2.5.1.72). Genes: nadA (BBEV_2676, A0A1D7QYD0)
  iminosuccinate + dihydroxyacetone phosphate = quinolinate + phosphate + 2 H2O + H(+) [RHEA:25888]

Sub-pathway: nicotinate D-ribonucleotide from quinolinate
Step 1 of 1: nicotinate-nucleotide diphosphorylase (carboxylating) (EC 2.4.2.19). Genes: nadC (BBEV_2675, A0A1D7QYC9)
  nicotinate beta-D-ribonucleotide + CO2 + diphosphate = quinolinate + 5-phospho-alpha-D-ribose 1-diphosphate + 2 H(+) [RHEA:12733]

Sub-pathway: deamido-NAD(+) from nicotinate D-ribonucleotide
Step 1 of 1: nicotinate-nucleotide adenylyltransferase (EC 2.7.7.18). Genes: nadD (BBEV_1197, A0A1D7QUA6)
  nicotinate beta-D-ribonucleotide + ATP + H(+) = deamido-NAD(+) + diphosphate [RHEA:22860]

Sub-pathway: NAD(+) from deamido-NAD(+) (ammonia route)
Step 1 of 1: NAD(+) synthase (EC 6.3.1.5). Genes: nadE (BBEV_1704, A0A1D7QVN4)
  deamido-NAD(+) + NH4(+) + ATP = AMP + diphosphate + NAD(+) + H(+) [RHEA:21188]
